Organism: Litomosoides sigmodontis. Proteins placed by automatic annotation (unreviewed entries).

Other members. Genes: NLS_LOCUS31 (A0A3P6S4N4), NLS_LOCUS1991 (A0A3P6SB07), NLS_LOCUS338 (A0A3P6SJB7), NLS_LOCUS976 (A0A3P6SQ79), NLS_LOCUS2669 (A0A3P6SV54), NLS_LOCUS4401 (A0A3P6TEC4), NLS_LOCUS8725 (A0A3P6TK92), NLS_LOCUS7347 (A0A3P6TWS9), NLS_LOCUS1703 (A0A3P6U221), NLS_LOCUS5779 (A0A3P6UVX1), NLS_LOCUS7704 (A0A3P6V358), NLS_LOCUS6953 (A0A3P6V473), NLS_LOCUS8404 (A0A3P6V6T7), NLS_LOCUS7757 (A0A3P6VA51)

Pathway: glycosylphosphatidylinositol-anchor biosynthesis (glycolipid biosynthesis) in Litomosoides sigmodontis.
